AGORA2 Enterococcus faecalis ERR2221346, a genome-scale metabolic model of Enterococcus faecalis ERR2221346: subsystems with one or two reactions

Benzoate degradation
- 2-Hydroxymuconate <=> 4-Oxalocrotonate in the cytosol. 4-oxalocrotonate tautomerase (EC 5.3.2.6), encoded by ERR2221346.contigs.RAST.CDS.154.

Aminobenzoate degradation
- 4-nitrophenyl phosphate(2-) + Water => proton + hydrogenphosphate + 4-Hydroxynitrobenzene, p-Nitrophenol in the cytosol. 4-Nitrophenyl phosphate phosphohydrolase (EC 3.1.3.1, 3.1.3.2, 3.1.3.41), encoded by ERR2221346.contigs.RAST.CDS.238.

Biotin metabolism
- 8-Amino-7-oxononanoate + S-Adenosyl-L-methionine <=> S-Adenosyl-4-methylthio-2-oxobutanoate + 7,8-Diaminononanoate in the cytosol. adenosylmethionine-8-amino-7-oxononanoate transaminase (EC 2.6.1.62), encoded by ERR2221346.contigs.RAST.CDS.933.
- Holocarboxylase (biotin covalent bound to Lys residue of apoC) + ATP + Bicarbonate => ADP + Carboxybiotin-carboxyl-carrier protein + proton + hydrogenphosphate in the cytosol. biotin-carboxyl-carrier-protein:carbon-dioxide ligase (ADP-forming), encoded by ERR2221346.contigs.RAST.CDS.176 and ERR2221346.contigs.RAST.CDS.814 and unknown gene and ERR2221346.contigs.RAST.CDS.174.

Ascorbate and aldarate metabolism
- L-ascorbate-6-phosphate + Water => 3-keto-L-gulonate-6-phosphate + proton in the cytosol. L-ascorbate 6-phosphate lactonase (EC 3.1.1.-), encoded by ERR2221346.contigs.RAST.CDS.2314.

Nucleotide sugar metabolism
- dTTP + D-Glucose 1-phosphate + proton => dTDP-glucose(2-) + Diphosphate in the cytosol. Glucose-1-Phosphate Thymidylyltransferase (EC 2.7.7.24), encoded by ERR2221346.contigs.RAST.CDS.113.
- dTDP-glucose(2-) => dTDP-4-dehydro-6-deoxy-alpha-D-glucose(2-) + Water in the cytosol. DTDPglucose 4, 6-Dehydratase (EC 4.2.1.46), encoded by ERR2221346.contigs.RAST.CDS.115 or ERR2221346.contigs.RAST.CDS.2229.

tRNA Charging
- L-Glutamyl-tRNA(Glu) + proton + Nicotinamide adenine dinucleotide phosphate - reduced => L-Glutamate 1-semialdehyde + Nicotinamide adenine dinucleotide phosphate + tRNA (Glu) in the cytosol. glutamyl-tRNA reductase (EC 1.2.1.70), no gene assigned.
- ATP + L-glutamate + tRNA (Glu) => AMP + L-Glutamyl-tRNA(Glu) + Diphosphate in the cytosol. Glutamyl-tRNA synthetase (EC 6.1.1.17), encoded by ERR2221346.contigs.RAST.CDS.1055.

Tetrahydrobiopterin metabolism
- GTP + Water => 7,8-dihydroneopterin 3-triphosphate(4-) + Formate + proton in the cytosol. GTP Cyclohydrolase I (EC 3.5.4.16), encoded by ERR2221346.contigs.RAST.CDS.48.

Miscellaneous
- Carbon dioxide + Water <=> proton + Bicarbonate in the cytosol. Carboxylic Acid Dissociation (EC 4.2.1.1), no gene assigned.

Biosynthesis of siderophore group nonribosomal peptides
- Water + Isochorismate => 2,3-Dihydro-2,3-dihydroxybenzoate + Pyruvate in the cytosol. isochorismatase (EC 3.3.2.1), encoded by ERR2221346.contigs.RAST.CDS.957.

Unassigned
- proton + Oxaloacetate => Carbon dioxide + Pyruvate in the cytosol. Oxaloacetate Decarboxylase (EC 1.1.1.38, 1.1.1.40, 4.1.1.-, 4.1.1.3), encoded by ERR2221346.contigs.RAST.CDS.998 or ERR2221346.contigs.RAST.CDS.1006 or ERR2221346.contigs.RAST.CDS.1005 or ERR2221346.contigs.RAST.CDS.997.
- ATP + D-glycerate => 3-Phospho-D-glycerate + ADP + proton in the cytosol. ATP:(R)-Glycerate 3-Phosphotransferase Ec:2.7.1.31, encoded by ERR2221346.contigs.RAST.CDS.1470.

Oxidative phosphorylation
- Water + Diphosphate => proton + 2 hydrogenphosphate in the cytosol. Inorganic Diphosphatase (EC 3.6.1.1), encoded by ERR2221346.contigs.RAST.CDS.1797.

Lipoate metabolism
- ATP + Lipoate <=> lipoyl-AMP(1-) + Diphosphate in the cytosol. RE1944 (EC 2.3.1.65), encoded by ERR2221346.contigs.RAST.CDS.1619 or ERR2221346.contigs.RAST.CDS.404.

Selenoamino acid metabolism
- ATP + Water + Selenide => AMP + hydrogenphosphate + Selenophosphate in the cytosol. Selenophosphate Synthase (EC 2.7.9.3), encoded by ERR2221346.contigs.RAST.CDS.1401.

Lipopolysaccharide biosynthesis
- dTDP-4-dehydro-6-deoxy-L-mannose(2-) + proton + Nicotinamide adenine dinucleotide phosphate - reduced <=> dTDP-L-rhamnose + Nicotinamide adenine dinucleotide phosphate in the cytosol. dTDP-4-dehydrorhamnose reductase, reversible (EC 1.1.1.133), encoded by ERR2221346.contigs.RAST.CDS.116.

Others
- Water + Peptide-L-methionine + Oxidized thioredoxin <=> Peptide-L-methionine (R)-S-oxide + Reduced thioredoxin in the cytosol. Peptide-methionine thioredoxin-disulfide S-oxidoreductase, encoded by ERR2221346.contigs.RAST.CDS.885.

Sulfur metabolism
- proton + Nicotinamide adenine dinucleotide phosphate - reduced + Oxidized thioredoxin <=> Nicotinamide adenine dinucleotide phosphate + Reduced thioredoxin in the cytosol. Thioredoxin reductase (EC 1.8.1.9), encoded by ERR2221346.contigs.RAST.CDS.290 or ERR2221346.contigs.RAST.CDS.2524.